MapMan bin: Coenzyme metabolism > tetrahydrofolate metabolism > p-aminobenzoate biosynthesis > aminodeoxychorismate lyase
Species: Medicago truncatula
Database: MapMan bin assignment (PLAZA 5.0)
Identifier: 7.5.1.2
Parent bin: Coenzyme metabolism > tetrahydrofolate metabolism > p-aminobenzoate biosynthesis

Genes assigned to this bin (2):
- Medtr2g078730
- Medtr1g026860
